S-adenosyl-L-methionine biosynthesis in Psilocybe cyanescens

Class: Amino-acid biosynthesis. Proteins placed by automatic annotation (unreviewed entries).

Sub-pathway: S-adenosyl-L-methionine from L-methionine
Step 1 of 1: methionine adenosyltransferase (EC 2.5.1.6). Genes: CVT25_015280 (A0A409XR43)
  L-methionine + ATP + H2O = S-adenosyl-L-methionine + phosphate + diphosphate [RHEA:21080]

Not placed at a step:
Other members. Genes: CVT25_006807 (A0A409X761)
